Fatty acid biosynthesis in Legionella feeleii

Class: Lipid metabolism. Proteins placed by automatic annotation (unreviewed entries).

Member: enoyl-[acyl-carrier-protein] reductase (NADH) (EC 1.3.1.9). Genes: Lfee_2257 (A0A0W0TJU0)
  a 2,3-saturated acyl-[ACP] + NAD(+) = a (2E)-enoyl-[ACP] + NADH + H(+) [RHEA:10240]
Member: beta-ketoacyl-[acyl-carrier-protein] synthase III (EC 2.3.1.180). Genes: fabH (Lfee_0715, A0A0W0U442)
  malonyl-[ACP] + acetyl-CoA + H(+) = 3-oxobutanoyl-[ACP] + CO2 + CoA [RHEA:12080]
Member: 3-oxoacyl-[acyl-carrier-protein] reductase (EC 1.1.1.100). Genes: fabG_2 (Lfee_0717, A0A0W0U3T3)
  a (3R)-hydroxyacyl-[ACP] + NADP(+) = a 3-oxoacyl-[ACP] + NADPH + H(+) [RHEA:17397]
Member: beta-ketoacyl-[acyl-carrier-protein] synthase I (EC 2.3.1.41); beta-ketoacyl-[acyl-carrier-protein] synthase II (EC 2.3.1.179). Genes: fabF_1 (Lfee_0719, A0A0W0U3R1)
  a fatty acyl-[ACP] + malonyl-[ACP] + H(+) = a 3-oxoacyl-[ACP] + holo-[ACP] + CO2 [RHEA:22836]
  (9Z)-hexadecenoyl-[ACP] + malonyl-[ACP] + H(+) = 3-oxo-(11Z)-octadecenoyl-[ACP] + holo-[ACP] + CO2 [RHEA:55040]
Other members. Genes: Lfee_2456 (A0A0W0TGS1), accB (Lfee_1179, A0A0W0TZT1), acpP_1 (Lfee_0718, A0A0W0U3Q7), Lfee_0647 (A0A0W0U4A1)
